Pathway: Starch and sucrose metabolism - Thiocystis violascens
KEGG pathway tvi00500
Organism: Thiocystis violascens (Prokaryotes > Bacteria > other Gammaproteobacteria > Thiocystis)
Projected from a reference pathway through KEGG orthologs, so not all of it need apply to this organism.
Class: Metabolism > Carbohydrate metabolism

## Glycogen biosynthesis, glucose-1P => glycogen/starch (module M00854, complete in this genome)
1) D-Glucose 1-phosphate => UDP-glucose. UTP + D-Glucose 1-phosphate <=> Diphosphate + UDP-glucose (R00289, EC 2.7.7.9). Catalysed by UTP--glucose-1-phosphate uridylyltransferase: Thivi_0536.
2) UDP-glucose => Amylose. Reaction R00292. No gene is listed for this step.
3) From the substrate of step 1: D-Glucose 1-phosphate => ADP-glucose. ATP + D-Glucose 1-phosphate <=> Diphosphate + ADP-glucose (R00948, EC 2.7.7.27). Catalysed by glucose-1-phosphate adenylyltransferase: Thivi_2900, Thivi_4327, Thivi_4500.
4) ADP-glucose => Amylose. ADP-glucose + Amylose <=> ADP + Amylose (R02421, EC 2.4.1.21). Catalysed by starch synthase: Thivi_0102, Thivi_3276, Thivi_4486.
5) Amylose <=> Starch (R02110, EC 2.4.1.18). Catalysed by 1,4-alpha-glucan branching enzyme: Thivi_2901.

## Glycogen degradation, glycogen => glucose-6P (module M00855, complete in this genome)
1) Starch => D-Glucose 1-phosphate. Starch + Orthophosphate <=> Amylose + D-Glucose 1-phosphate (R02111, EC 2.4.1.1). Catalysed by glycogen phosphorylase: Thivi_0974, Thivi_2113, Thivi_3462, Thivi_3657; 4-alpha-glucanotransferase: Thivi_0228; pullulanase: Thivi_3764; 4-alpha-glucanotransferase: Thivi_3980, Thivi_4484.
2) D-Glucose 1-phosphate <=> D-Glucose 6-phosphate (R08639, EC 5.4.2.2). Catalysed by phosphoglucomutase: Thivi_0618.

## Further reactions
- Starch => Maltodextrin. Starch + n H2O <=> (n+1) Maltodextrin (R11261, EC 3.2.1.68). Catalysed by isoamylase: Thivi_1749, Thivi_4626.
- D-Glucose 1-phosphate => CDP-glucose. CTP + D-Glucose 1-phosphate <=> Diphosphate + CDP-glucose (R00956, EC 2.7.7.33). Catalysed by glucose-1-phosphate cytidylyltransferase: Thivi_0887.
- D-Glucose => D-Glucose 6-phosphate. ATP + D-Glucose <=> ADP + D-Glucose 6-phosphate (R00299, EC 2.7.1.2). Catalysed by glucokinase: Thivi_4581.
- D-Glucose 6-phosphate <=> D-Fructose 6-phosphate (R00771, EC 5.3.1.9). Catalysed by glucose-6-phosphate isomerase: Thivi_0105.
- alpha-Maltose 1-phosphate => Amylose. alpha-Maltose 1-phosphate + Amylose(n) <=> Orthophosphate + Amylose(n+2) (R09994, EC 2.4.99.16). Catalysed by starch synthase (maltosyl-transferring): Thivi_3275.
- Cellobiose => D-Glucose. Cellobiose + H2O <=> 2 D-Glucose (R00306, EC 3.2.1.21). Catalysed by beta-glucosidase: Thivi_0269, Thivi_4497.
- Cellodextrin => Cellobiose + D-Glucose. Cellodextrin + (n-2) H2O <=> (n-2) D-Glucose + Cellobiose (R02887, EC 3.2.1.21). Catalysed by beta-glucosidase: Thivi_0269, Thivi_4497.
- Maltose => D-Glucose + Amylose. Amylose + n D-Glucose <=> n Maltose (R05196, EC 2.4.1.25). Catalysed by 4-alpha-glucanotransferase: Thivi_0228; 4-alpha-glucanotransferase: Thivi_3980, Thivi_4484.
- UDP-glucose => Sucrose 6'-phosphate. UDP-glucose + D-Fructose 6-phosphate <=> UDP + Sucrose 6'-phosphate (R00766, EC 2.4.1.14). Catalysed by sucrose-phosphate synthase: Thivi_1158.
- D-Fructose => D-Fructose 6-phosphate. ATP + D-Fructose <=> ADP + D-Fructose 6-phosphate (R00760, EC 2.7.1.4). Catalysed by fructokinase: Thivi_1156.
- Sucrose => D-Fructose + Amylose. Sucrose + Amylose <=> D-Fructose + Amylose (R01823, EC 2.4.1.4). Catalysed by amylosucrase: Thivi_1155.
- beta-D-Glucoside => D-Glucose. beta-D-Glucoside + H2O <=> D-Glucose + ROH (R03527, EC 3.2.1.21). Catalysed by beta-glucosidase: Thivi_0269, Thivi_4497.

## Modules complete in this genome
- Glycogen degradation, glycogen => glucose-6P (M00855)
- Glycogen biosynthesis, glucose-1P => glycogen/starch (M00854)
